Organism: Methylocella silvestris BL2. Proteins placed by automatic annotation (unreviewed entries).

Member: glycerol-3-phosphate dehydrogenase [NAD(P)(+)] (EC 1.1.1.94); glycerol-3-phosphate dehydrogenase (NAD(+)) (EC 1.1.1.8). Genes: gpsA (Msil_0925, B8ESK4)
  sn-glycerol 3-phosphate + NAD(+) = dihydroxyacetone phosphate + NADH + H(+) [RHEA:11092]
  sn-glycerol 3-phosphate + NADP(+) = dihydroxyacetone phosphate + NADPH + H(+) [RHEA:11096]

Pathway: glycerophospholipid metabolism (membrane lipid metabolism) in Methylocella silvestris BL2.
